Polypeptide chain elongation in Pseudomonas spelaei

Class: Protein biosynthesis. Proteins placed by automatic annotation (unreviewed entries).

Other members. Genes: efp (GNF76_17330, A0A6I3WHV9)
